A KEGG organism pathway
Organism: Loigolactobacillus backii (Prokaryotes > Bacteria > Bacilli > Loigolactobacillus)
Derived from the reference map by orthology, which does not show that the pathway is active here.

## Reactions
Chloroacetic acid => Glycolate. Chloroacetic acid + H2O <=> Glycolate + Hydrochloric acid (R05287, EC 3.8.1.2). Catalysed by 2-haloacid dehalogenase: AYR52_02475, AYR52_09480.
trans-3-Chloro-2-propene-1-ol => trans-3-Chloroallyl aldehyde. trans-3-Chloro-2-propene-1-ol + NAD+ <=> trans-3-Chloroallyl aldehyde + NADH + H+ (R05233, EC 1.1.1.1). Catalysed by acetaldehyde dehydrogenase / alcohol dehydrogenase: AYR52_02250.
cis-3-Chloro-2-propene-1-ol => cis-3-Chloroallyl aldehyde. cis-3-Chloro-2-propene-1-ol + NAD+ <=> cis-3-Chloroallyl aldehyde + NADH + H+ (R05234, EC 1.1.1.1). Catalysed by acetaldehyde dehydrogenase / alcohol dehydrogenase: AYR52_02250.

Name of this pathway: Chloroalkane and chloroalkene degradation - Loigolactobacillus backii
KEGG pathway lbt00625
Class: Metabolism > Xenobiotics biodegradation and metabolism
